Organism: Ptilonorhynchus violaceus. Proteins placed by automatic annotation (unreviewed entries).

Sub-pathway: L-cysteine from L-homocysteine and L-serine
Step 1 of 2: cystathionine beta-synthase (EC 4.2.1.22). Genes: Cbs_3 (PTIVIO_R06719, A0A7K6BQ32)
  L-homocysteine + L-serine = L,L-cystathionine + H2O [RHEA:10112]

Pathway: L-cysteine biosynthesis (amino-acid biosynthesis) in Ptilonorhynchus violaceus.
